Organism: Laodelphax striatellus. Proteins placed by automatic annotation (unreviewed entries).

Other members. Genes: LSTR_LSTR009417 (A0A482WPK9)

Pathway: polypeptide chain elongation (protein biosynthesis) in Laodelphax striatellus.
